Endocytosis - Ficedula albicollis (collared flycatcher)
KEGG pathway fab04144
Organism: Ficedula albicollis (collared flycatcher) (Eukaryotes > Animals > Birds > Passeriformes)
The steps and any description are KEGG's general ones. This genome's genes are matched to them by orthology.
Class: Cellular Processes > Transport and catabolism

Interactions and regulation (reference wiring, genes placed by orthology):
* TGFBR1/TGFBR2/101808986 [TGFBR2] phosphorylates SMAD2/SMAD3.
* The complex of SH3KBP1 + SH3GL3 group (SH3GL3, SH3GL1, SH3GL2, SH3GLB1, SH3GLB2) + CBL/CBLB binds EGFR group (EGFR, PDGFRA, FGFR2, FGFR3, FGFR4, IGF1R).
* The complex of EPN2/EPN3 + EPS15L1/EPS15 binds EGFR group.
* CBL group (CBL, CBLB, NEDD4, NEDD4L, MDM2, TRAF6, RNF41, ITCH, SMURF2, SMURF1, WWP1) ubiquitinates EGFR group.
* The complex of GRK7 group (GRK7, GRK3, GRK2, GRK4, GRK5, GRK6) + ARRB1 phosphorylates CXCR4 group (CXCR4, 101818893 [CCR5], 101819083 [CCR5], 101815012 [CXCR2]).
* RHOA binds IL2RB/IL2RG/101805774 [IL2RA].
* SRC phosphorylates CAV1/CAV2/CAV3.
* RAB11FIP1/RAB11FIP2/RAB11FIP5 binds RAB11A/RAB11B.
* EHD3 binds RBSN.
* RBSN binds RAB4A.
* RAB4A binds RUFY2/RUFY1.
* CHMP5 binds VPS4B/VPS4A.
* VPS4B/VPS4A binds VTA1.
* CHMP7 binds CHMP4B/CHMP4C.
* CHMP4B/CHMP4C binds PDCD6IP.
* CHMP1A/CHMP1B binds the complex of VPS4B/VPS4A + VTA1 and CHMP2A/CHMP2B.
* HGS binds STAM2/STAM.
* MVB12B binds PDCD6IP.

Genes:
* ARF6 (101817993): ADP ribosylation factor 6 [K07941]
* PIP5K1B (101807917): phosphatidylinositol-4-phosphate 5-kinase type 1 beta [K00889; EC 2.7.1.68]
* PIP5K1C (101808443): phosphatidylinositol-4-phosphate 5-kinase type 1 gamma [K00889; EC 2.7.1.68]
* PLD1 (101820022): phospholipase D1 [K01115; EC 3.1.4.4]
* DNM3 (101805981): dynamin 3 [K01528; EC 3.6.5.5]
* DNM1 (101819062): dynamin 1 [K01528; EC 3.6.5.5]
* 101812939: dynamin-2-like [K23484; EC 3.6.5.5]
* CLTA (101817251): clathrin light chain A [K04644]
* CLTB (101811399): clathrin light chain B [K04645]
* CLTC (101812391): clathrin heavy chain [K04646]
* CLTCL1 (101812526): clathrin heavy chain like 1 [K04646]
* AP2A2 (101817728): adaptor related protein complex 2 alpha 2 subunit [K11824]
* AP2B1 (101806840): adaptor related protein complex 2 beta 1 subunit [K11825]
* AP2M1 (101820154): adaptor related protein complex 2 mu 1 subunit [K11826]
* TGFBR1 (101809241): transforming growth factor beta receptor 1 [K04674; EC 2.7.11.30]
* 101808986: TGF-beta receptor type-2-like [K04388; EC 2.7.11.30]
* TGFBR2 (101811048): transforming growth factor beta receptor 2 [K04388; EC 2.7.11.30]
* ZFYVE16 (101812605): zinc finger FYVE-type containing 16 [K04679]
* ZFYVE9 (101818791): zinc finger FYVE-type containing 9 [K04679]
* SMAD2 (101818681): SMAD family member 2 [K04500]
* SMAD3 (101806307): SMAD family member 3 [K23605]
* TFRC (101807835): transferrin receptor [K06503]
* EGFR (101818290): epidermal growth factor receptor [K04361; EC 2.7.10.1]
* PDGFRA (101820996): platelet derived growth factor receptor alpha [K04363; EC 2.7.10.1]
* FGFR2 (101812169): fibroblast growth factor receptor 2 [K05093; EC 2.7.10.1]
* FGFR3 (101812160): fibroblast growth factor receptor 3 [K05094; EC 2.7.10.1]
* FGFR4 (101814756): fibroblast growth factor receptor 4 [K05095; EC 2.7.10.1]
* IGF1R (101819893): insulin like growth factor 1 receptor [K05087; EC 2.7.10.1]
* CBL (101810639): Cbl proto-oncogene [K04707; EC 2.3.2.27]
* CBLB (101810847): Cbl proto-oncogene B [K22517; EC 2.3.2.27]
* SH3KBP1 (101810014): SH3 domain containing kinase binding protein 1 [K12470]
* SH3GL3 (101810561): SH3 domain containing GRB2 like 3, endophilin A3 [K11247]
* SH3GL1 (101816409): SH3 domain containing GRB2 like 1, endophilin A2 [K11247]
* SH3GL2 (101820576): SH3 domain containing GRB2 like 2, endophilin A1 [K11247]
* SH3GLB1 (101811391): SH3 domain containing GRB2 like endophilin B1 [K11248]
* SH3GLB2 (101811404): SH3 domain containing GRB2 like endophilin B2 [K21269]
* BIN1 (101809985): bridging integrator 1 [K12562]
* AMPH (101820464): amphiphysin [K12562]
* EPN2 (101817160): epsin 2 [K12471]
* EPN3 (101820435): epsin 3 [K12471]
* EPS15L1 (101807995): epidermal growth factor receptor pathway substrate 15 like 1 [K12472]
* EPS15 (101817088): epidermal growth factor receptor pathway substrate 15 [K12472]
* SPART (101815692): spastic paraplegia 20 (Troyer syndrome) [K19366]
* NEDD4 (101811076): neural precursor cell expressed, developmentally down-regulated 4, E3 ubiquitin protein ligase [K10591; EC 2.3.2.26]
* NEDD4L (101811620): neural precursor cell expressed, developmentally down-regulated 4-like, E3 ubiquitin protein ligase [K13305; EC 2.3.2.26]
* MDM2 (101813089): MDM2 proto-oncogene [K06643; EC 2.3.2.27]
* TRAF6 (101817601): TNF receptor associated factor 6 [K03175; EC 2.3.2.27]
* RNF41 (101809022): ring finger protein 41 [K11981; EC 2.3.2.27]
* ITCH (101813986): itchy E3 ubiquitin protein ligase [K05632; EC 2.3.2.26]
* SMURF2 (101807526): SMAD specific E3 ubiquitin protein ligase 2 [K04678; EC 2.3.2.26]
* SMURF1 (101817482): SMAD specific E3 ubiquitin protein ligase 1 [K04678; EC 2.3.2.26]
* WWP1 (101818641): WW domain containing E3 ubiquitin protein ligase 1 [K05633; EC 2.3.2.26]
* 101805632: low density lipoprotein receptor adapter protein 1-like [K12474]
* LDLRAP1 (101817041): low density lipoprotein receptor adaptor protein 1 [K12474]
* DAB2 (101810271): DAB2, clathrin adaptor protein [K12475]
* 101818893: C-C chemokine receptor type 1-like [K04180]
* 101819083: C-C chemokine receptor type 5-like [K04180]
* 101815012: C-X-C chemokine receptor type 2-like [K05050]
* CXCR4 (101817227): C-X-C motif chemokine receptor 4 [K04189]
* GRK7 (101807639): G protein-coupled receptor kinase 7 [K00909; EC 2.7.11.14]
* GRK3 (101810197): G protein-coupled receptor kinase 3 [K00910; EC 2.7.11.15]
* GRK2 (101811193): G protein-coupled receptor kinase 2 [K00910; EC 2.7.11.15]
* GRK4 (101807573): G protein-coupled receptor kinase 4 [K08291; EC 2.7.11.16]
* GRK5 (101814948): G protein-coupled receptor kinase 5 [K08291; EC 2.7.11.16]
* GRK6 (101818256): G protein-coupled receptor kinase 6 [K08291; EC 2.7.11.16]
* ARRB1 (101812410): arrestin beta 1 [K04439]
* WASL (101817185): Wiskott-Aldrich syndrome like [K23612]
* ACTR2 (101807628): ARP2 actin related protein 2 homolog [K17260]
* ACTR3B (101806544): ARP3 actin related protein 3 homolog B [K18584]
* ACTR3 (101813043): ARP3 actin related protein 3 homolog [K18584]
* ARPC1B (101811531): actin related protein 2/3 complex subunit 1B [K05757]
* ARPC1A (101811988): actin related protein 2/3 complex subunit 1A [K05757]
* ARPC2 (101815721): actin related protein 2/3 complex subunit 2 [K05758]
* ARPC3 (101815484): actin related protein 2/3 complex subunit 3 [K05756]
* 101812916: actin-related protein 2/3 complex subunit 4-like [K05755]
* 101813120: actin-related protein 2/3 complex subunit 4 [K05755]
* ARPC5L (101811534): actin related protein 2/3 complex subunit 5 like [K05754]
* ARPC5 (101811919): actin related protein 2/3 complex subunit 5 [K05754]
* WIPF2 (101815241): WAS/WASL interacting protein family member 2 [K19475]
* WIPF1 (107603739): WAS/WASL interacting protein family member 1 [K19475]
* HSPA8 (101809079): heat shock protein family A (Hsp70) member 8 [K03283]
* DNAJC6 (101813694): DnaJ heat shock protein family (Hsp40) member C6 [K09526]
* WASHC4 (101811823): WASH complex subunit 4 [K18465]
* WASHC5 (101807070): WASH complex subunit 5 [K18464]
* WASHC2C (101816066): WASH complex subunit 2C [K18462]
* 101809041: WAS protein family homolog 1 [K18461]
* WASHC3 (101807301): WASH complex subunit 3 [K18463]
* CAPZA1 (101807283): capping actin protein of muscle Z-line alpha subunit 1 [K10364]
* 101811128: F-actin-capping protein subunit alpha-1-like [K10364]
* CAPZA2 (101821839): capping actin protein of muscle Z-line alpha subunit 2 [K10364]
* CAPZB (101811674): capping actin protein of muscle Z-line beta subunit [K10365]
* VPS29 (101809070): VPS29, retromer complex component [K18467]
* VPS26A (101814093): VPS26, retromer complex component A [K18466]
* VPS26B (101821557): VPS26, retromer complex component B [K18466]
* VPS35 (101809923): VPS35, retromer complex component [K18468]
* SNX3 (101806944): sorting nexin 3 [K17918]
* SNX12 (101812506): sorting nexin 12 [K17918]
* USP8 (101814480): ubiquitin specific peptidase 8 [K11839; EC 3.4.19.12]
* STAMBP (101821484): STAM binding protein [K11866; EC 3.4.19.12]
* RAB7A (101812973): RAB7A, member RAS oncogene family [K07897; EC 3.6.5.2]
* HGS (101821215): hepatocyte growth factor-regulated tyrosine kinase substrate [K12182]
* STAM2 (101808153): signal transducing adaptor molecule 2 [K04705]
* STAM (101814590): signal transducing adaptor molecule [K04705]
* TSG101 (101806433): tumor susceptibility 101 [K12183]
* MVB12B (101813379): multivesicular body subunit 12B [K12186]
* VPS37D (101811086): VPS37D, ESCRT-I subunit [K12185]
* VPS37C (101814284): VPS37C, ESCRT-I subunit [K12185]
* VPS37B (101815870): VPS37B, ESCRT-I subunit [K12185]
* VPS37A (101821249): VPS37A, ESCRT-I subunit [K12185]
* SNF8 (101810081): SNF8, ESCRT-II complex subunit [K12188]
* VPS36 (101819203): vacuolar protein sorting 36 homolog [K12190]
* VPS25 (101820965): vacuolar protein sorting 25 homolog [K12189]
* CHMP6 (101814303): charged multivesicular body protein 6 [K12195]
* CHMP4B (101808637): charged multivesicular body protein 4B [K12194]
* CHMP4C (101814789): charged multivesicular body protein 4C [K24782]
* CHMP3 (101821061): charged multivesicular body protein 3 [K12193]
* CHMP2A (101806405): charged multivesicular body protein 2A [K12191]
* CHMP2B (101813595): charged multivesicular body protein 2B [K12192]
* CHMP7 (101818142): charged multivesicular body protein 7 [K15053]
* VPS4B (101818437): vacuolar protein sorting 4 homolog B [K12196]
* VPS4A (101821669): vacuolar protein sorting 4 homolog A [K12196]
* VTA1 (101813343): vesicle trafficking 1 [K12199]
* CHMP1A (101809139): charged multivesicular body protein 1A [K12197]
* CHMP1B (101814609): charged multivesicular body protein 1B [K12197]
* CHMP5 (101821114): charged multivesicular body protein 5 [K12198]
* IST1 (101818526): IST1, ESCRT-III associated factor [K19476]
* PDCD6IP (101808326): programmed cell death 6 interacting protein [K12200]
* SPG21 (101814812): spastic paraplegia 21 (autosomal recessive, Mast syndrome) [K19367]
* IGF2R (101808719): insulin like growth factor 2 receptor [K06564]
* SNX1 (101815728): sorting nexin 1 [K17917]
* SNX2 (101816107): sorting nexin 2 [K17917]
* SNX5 (101809519): sorting nexin 5 [K17920]
* SNX6 (101817804): sorting nexin 6 [K17920]
* SRC (101809008): SRC proto-oncogene, non-receptor tyrosine kinase [K05704; EC 2.7.10.2]
* HRAS (101811520): HRas proto-oncogene, GTPase [K02833]
* 101805774: interleukin-2 receptor subunit alpha-like [K05068]
* IL2RB (101809303): interleukin 2 receptor subunit beta [K05069]
* IL2RG (107603321): interleukin 2 receptor subunit gamma [K05070]
* RHOA (101806310): ras homolog family member A [K04513]
* 101808190: class I histocompatibility antigen, F10 alpha chain-like [K06751]
* 101810718: class I histocompatibility antigen, F10 alpha chain-like [K06751]
* 101821968: class I histocompatibility antigen, F10 alpha chain-like [K06751]
* 101808380: folate receptor alpha-like [K13649]
* FOLR1 (101815314): folate receptor gamma [K13649]
* CAV1 (101805834): caveolin 1 [K06278]
* CAV2 (101810092): caveolin 2 [K12958]
* CAV3 (101818067): caveolin 3 [K12959]
* EHD3 (101818839): EH domain containing 3 [K12476]
* EHD4 (101815593): EH domain containing 4 [K12477]
* EEA1 (101815452): early endosome antigen 1 [K12478]
* RAB5A (101819219): RAB5A, member RAS oncogene family [K07887]
* RAB5C (101808051): RAB5C, member RAS oncogene family [K07889]
* RABEP1 (101813499): rabaptin, RAB GTPase binding effector protein 1 [K12480]
* RBSN (101822265): rabenosyn, RAB effector [K12481]
* RAB4A (101817396): RAB4A, member RAS oncogene family [K07879]
* RUFY2 (101812705): RUN and FYVE domain containing 2 [K12482]
* RUFY1 (101820627): RUN and FYVE domain containing 1 [K12482]
* SNX4 (101811068): sorting nexin 4 [K17919]
* RAB31 (101806871): RAB31, member RAS oncogene family [K07891]
* RAB22A (101811409): RAB22A, member RAS oncogene family [K07891]
* RAB10 (101814710): RAB10, member RAS oncogene family [K07903]
* RAB8A (101809085): RAB8A, member RAS oncogene family [K07901]
* RAB35 (101819834): RAB35, member RAS oncogene family [K07876]
* RAB11A (101817093): RAB11A, member RAS oncogene family [K07904]
* RAB11B (101812004): RAB11B, member RAS oncogene family [K07905]
* RAB11FIP1 (101812727): RAB11 family interacting protein 1 [K12484]
* RAB11FIP2 (101816123): RAB11 family interacting protein 2 [K12484]
* RAB11FIP5 (101820259): RAB11 family interacting protein 5 [K12484]
* ZFYVE27 (101821533): zinc finger FYVE-type containing 27 [K19368]
* KIF5B (101810462): kinesin family member 5B [K10396; EC 5.6.1.3]
* KIF5C (101815214): kinesin family member 5C [K10396; EC 5.6.1.3]
* RAB11FIP4 (101819504): RAB11 family interacting protein 4 [K12485]
* RAB11FIP3 (101821017): rab11 family-interacting protein 3 [K12485]
* PARD3 (101810096): par-3 family cell polarity regulator [K04237]
* PARD6B (101809275): par-6 family cell polarity regulator beta [K06093]
* 101820329: partitioning defective 6 homolog gamma-like [K06093]
* PARD6A (101821468): par-6 family cell polarity regulator alpha [K06093]
* PRKCZ (101816603): protein kinase C zeta [K18952; EC 2.7.11.13]
* PRKCI (101822063): protein kinase C iota [K06069; EC 2.7.11.13]
* CDC42 (101806194): cell division cycle 42 [K04393]
* SMAP2 (101805892): small ArfGAP2 [K12486]
* SMAP1 (101808525): small ArfGAP 1 [K12486]
* GIT1 (101813708): GIT ArfGAP 1 [K05737]
* GIT2 (101815351): GIT ArfGAP 2 [K12487]
* ASAP3 (101806520): ArfGAP with SH3 domain, ankyrin repeat and PH domain 3 [K12488]
* ASAP1 (101808599): ArfGAP with SH3 domain, ankyrin repeat and PH domain 1 [K12488]
* ASAP2 (101813024): ArfGAP with SH3 domain, ankyrin repeat and PH domain 2 [K12488]
* ACAP3 (101813449): ArfGAP with coiled-coil, ankyrin repeat and PH domains 3 [K12489]
* ACAP2 (101813564): ArfGAP with coiled-coil, ankyrin repeat and PH domains 2 [K12489]
* ARAP1 (101813275): ArfGAP with RhoGAP domain, ankyrin repeat and PH domain 1 [K18439]
* ARAP2 (101821856): ArfGAP with RhoGAP domain, ankyrin repeat and PH domain 2 [K18440]
* ARAP3 (101817352): ArfGAP with RhoGAP domain, ankyrin repeat and PH domain 3 [K12490]
* AGAP1 (101808539): ArfGAP with GTPase domain, ankyrin repeat and PH domain 1 [K12491]
* AGAP3 (101811508): ArfGAP with GTPase domain, ankyrin repeat and PH domain 3 [K12491]
* ARFGAP1 (101816275): ADP ribosylation factor GTPase activating protein 1 [K12492]
* ARFGAP3 (101808842): ADP ribosylation factor GTPase activating protein 3 [K12493]
* ARFGAP2 (101812903): ADP ribosylation factor GTPase activating protein 2 [K12493]
* PSD (101808798): pleckstrin and Sec7 domain containing [K12494]
* PSD2 (101809995): pleckstrin and Sec7 domain containing 2 [K12494]
* PSD3 (101813926): pleckstrin and Sec7 domain containing 3 [K12494]
* IQSEC3 (101808321): IQ motif and Sec7 domain 3 [K12495]
* IQSEC2 (101819520): IQ motif and SEC7 domain-containing protein 2 [K12495]
* IQSEC1 (101821996): IQ motif and Sec7 domain 1 [K12495]
* CYTH4 (101808514): cytohesin 4 [K18441]
* CYTH1 (101810958): cytohesin 1 [K18441]
* CYTH3 (101815617): cytohesin 3 [K18441]
* ARFGEF2 (101807157): ADP ribosylation factor guanine nucleotide exchange factor 2 [K18442]
* ARFGEF1 (101819729): ADP ribosylation factor guanine nucleotide exchange factor 1 [K18442]
* GBF1 (101807770): golgi brefeldin A resistant guanine nucleotide exchange factor 1 [K18443]
* ARF1 (101811699): ADP ribosylation factor 1 [K07937]
* ARF3 (101811617): ADP ribosylation factor 3 [K07938]
* ARF4 (101818665): ADP ribosylation factor 4 [K07939]
